EMBL GEMs Treponema saccharophilum DSM 2985: Mannan Metabolism
Organism: Treponema saccharophilum DSM 2985
3 reactions.
The model file names no subsystems; reactions are grouped by the subsystem or pathway that their identifiers have in BiGG, VMH, KEGG or MetaCyc, so a group may be only a fragment of its pathway.

- H2O + Mannotetraose => D-Mannose + Mannotriose (beta-1,4) in the cytosol. Mannase, no gene assigned.
- H2O + Mannotriose (beta-1,4) => D-Mannose + Mannobiose (beta-1,4) in the cytosol. Mannase, no gene assigned.
- H2O + Mannobiose (beta-1,4) => 2 D-Mannose in the cytosol. Mannase, no gene assigned.